# Integrated stress response (ISR) signaling pathway - Siansivirga zeaxanthinifaciens
KEGG pathway sze04156
Organism: Siansivirga zeaxanthinifaciens (Prokaryotes > Bacteria > Bacteroidota > Siansivirga)
Genes are placed on KEGG's reference pathway by orthology. The organism may not use every step.
Only part of this genome's gene assignments is listed here.
Class: Cellular Processes > Cell growth and death

Genes:
- groEL (AW14_06415): molecular chaperone GroEL [K04077; EC 5.6.1.7]
